# Taurine and hypotaurine metabolism - Streptomyces leeuwenhoekii
KEGG pathway sle00430
Organism: Streptomyces leeuwenhoekii (Prokaryotes > Bacteria > Actinomycetota > Streptomyces)
Derived from the reference map by orthology, which does not show that the pathway is active here.
Class: Metabolism > Metabolism of other amino acids

## Phosphate acetyltransferase-acetate kinase pathway, acetyl-CoA => acetate (module M00579, complete in this genome)
1) Acetyl-CoA <=> Acetyl phosphate. Acetyl-CoA + Orthophosphate <=> CoA + Acetyl phosphate (R00230, EC 2.3.1.8). Catalysed by phosphate acetyltransferase: sle_22330.
2) Acetyl phosphate <=> Acetate. ATP + Acetate <=> ADP + Acetyl phosphate (R00315, EC 2.7.2.1). Catalysed by acetate kinase: sle_22340.

## Further reactions
* 2-Oxoglutarate + Taurine => L-Glutamate + Sulfoacetaldehyde. Taurine + 2-Oxoglutarate <=> Sulfoacetaldehyde + L-Glutamate (R01684, EC 2.6.1.55). Catalysed by taurine---2-oxoglutarate transaminase: sle_33580.
* L-Glutamate => 2-Oxoglutarate. L-Glutamate + NAD+ + H2O <=> 2-Oxoglutarate + Ammonia + NADH + H+ (R00243, EC 1.4.1.2). Catalysed by glutamate dehydrogenase: sle_42840.
* Taurine => 5-L-Glutamyl-taurine. (5-L-Glutamyl)-peptide + Taurine <=> Peptide + 5-L-Glutamyl-taurine (R01687, EC 2.3.2.2). Catalysed by gamma-glutamyltranspeptidase / glutathione hydrolase: sle_13390, sle_13680.
* Taurine => Aminoacetaldehyde + Sulfite. Taurine + 2-Oxoglutarate + Oxygen <=> Sulfite + Aminoacetaldehyde + Succinate + CO2 (R05320, EC 1.14.11.17). Catalysed by taurine dioxygenase: sle_07810.
* L-Alanine <=> Pyruvate. L-Alanine + NAD+ + H2O <=> Pyruvate + Ammonia + NADH + H+ (R00396, EC 1.4.1.1). Catalysed by alanine dehydrogenase: sle_00910, sle_53610.

## Modules complete in this genome
* Phosphate acetyltransferase-acetate kinase pathway, acetyl-CoA => acetate (M00579)
